Nucleotide Salvage Pathway in Salinarimonas rosea DSM 21201
Subsystem of EMBL GEMs Salinarimonas rosea DSM 21201, a genome-scale metabolic model of Salinarimonas rosea DSM 21201. It holds 91 reactions and 54 genes.
The model file names no subsystems; reactions are grouped by the subsystem or pathway that their identifiers have in BiGG, VMH, KEGG or MetaCyc, so a group may be only a fragment of its pathway.

- 2',3'-Cyclic UMP + H2O -> 3'-UMP + H+ in the periplasm. 2',3'-cyclic-nucleotide phosphodiesterase (UMP) (periplasm) (EC 3.1.4.16), encoded by WP_029032703.1 or WP_052341100.1.
- 3'-UMP + H2O -> Phosphate + Uridine in the periplasm. 3'-nucleotidase (UMP) (periplasm) (EC 3.1.3.6), encoded by WP_029032703.1.
- 2',3'-Cyclic CMP + H2O -> 3'-cmp + H+ in the periplasm. 2',3'-cyclic-nucleotide phosphodiesterase (CMP) (periplasm) (EC 3.1.4.16), encoded by WP_029032703.1 or WP_052341100.1.
- 3'-cmp + H2O -> Cytidine + Phosphate in the periplasm. 3'-nucleotidase (CMP) (periplasm) (EC 3.1.3.6), encoded by WP_029032703.1 or WP_052341100.1.
- 2',3'-Cyclic AMP + H2O -> 3'-AMP + H+ in the periplasm. 2',3'-cyclic-nucleotide phosphodiesterase (AMP) (periplasm) (EC 3.1.4.16), encoded by WP_029032703.1 or WP_052341100.1.
- 3'-AMP + H2O -> Adenosine + Phosphate in the periplasm. 3'-nucleotidase (AMP) (periplasm) (EC 3.1.3.6), encoded by WP_029032703.1 or WP_052341100.1.
- 2',3'-Cyclic GMP + H2O -> 3'-GMP + H+ in the periplasm. 2',3'-cyclic-nucleotide phosphodiesterase (GMP) (periplasm) (EC 3.1.4.16), encoded by WP_029032703.1 or WP_052341100.1.
- 3'-GMP + H2O -> Guanosine + Phosphate in the periplasm. 3'-nucleotidase (GMP) (periplasm) (EC 3.1.3.6), encoded by WP_029032703.1 or WP_052341100.1.
- AMP + ATP <-> 2 ADP in the cytosol. Adenylate kinase (EC 2.7.4.3), encoded by WP_029031946.1.
- AMP + GTP <-> ADP + GDP in the cytosol. Adentylate kinase (GTP) (EC 2.7.4.4), encoded by WP_029031946.1.
- ATP -> CAMP + Diphosphate in the cytosol. Adenylate cyclase (EC 4.6.1.1), no gene assigned.
- CAMP + H2O -> AMP + H+ in the cytosol. 3',5'-cyclic-nucleotide phosphodiesterase (EC 3.1.4.53), encoded by WP_043538609.1 or WP_052341245.1 or WP_052341246.1 or WP_084327415.1.
- AMP + H2O -> Adenine + Alpha-D-Ribose 5-phosphate in the cytosol. AMP nucleosidase (EC 3.2.2.4), encoded by WP_052341203.1.
- Adenine + H+ + H2O -> Hypoxanthine + Ammonium in the cytosol. Adenine deaminase (EC 3.5.4.2), encoded by WP_029029340.1.
- H2O + Hypoxanthine + NAD+ -> H+ + NADH + Xanthine in the cytosol. Hypoxanthine dehydrogenase (EC 1.17.1.4), encoded by WP_029031163.1 or WP_043540348.1 or (WP_029031976.1 and WP_029031977.1).
- Phosphate + Xanthosine <-> Alpha-D-Ribose 1-phosphate + Xanthine in the cytosol. Purine-nucleoside phosphorylase (Xanthosine) (EC 2.4.2.1), encoded by WP_029032614.1.
- Adenosine + Phosphate <-> Adenine + Alpha-D-Ribose 1-phosphate in the cytosol. Purine-nucleoside phosphorylase (Adenosine) (EC 2.4.2.1), encoded by WP_029032614.1.
- Adenine + 5-Phospho-alpha-D-ribose 1-diphosphate -> AMP + Diphosphate in the cytosol. Adenine phosphoribosyltransferase (EC 2.4.2.8), encoded by WP_029030600.1.
- Deoxyadenosine + Phosphate <-> 2-Deoxy-D-ribose 1-phosphate + Adenine in the cytosol. Purine-nucleoside phosphorylase (Deoxyadenosine) (EC 2.4.2.1), encoded by WP_029032614.1.
- Deoxyuridine + Phosphate <-> 2-Deoxy-D-ribose 1-phosphate + Uracil in the cytosol. Deoxyuridine phosphorylase (EC 2.4.2.4), encoded by WP_029032614.1 or WP_043540357.1.
- Deoxyguanosine + Phosphate <-> 2-Deoxy-D-ribose 1-phosphate + Guanine in the cytosol. Purine-nucleoside phosphorylase (Deoxyguanosine) (EC 2.4.2.4), encoded by WP_029032614.1.
- Deoxyinosine + Phosphate <-> 2-Deoxy-D-ribose 1-phosphate + Hypoxanthine in the cytosol. Purine-nucleoside phosphorylase (Deoxyinosine) (EC 2.4.2.4), encoded by WP_029032614.1.
- Phosphate + Thymidine <-> 2-Deoxy-D-ribose 1-phosphate + Thymine in the cytosol. Thymidine phosphorylase (EC 2.4.2.4), encoded by WP_043540357.1.
- Hypoxanthine + 5-Phospho-alpha-D-ribose 1-diphosphate -> IMP + Diphosphate in the cytosol. Hypoxanthine phosphoribosyltransferase (Hypoxanthine) (EC 2.4.2.8), encoded by WP_029031910.1 or WP_043540356.1.
- H2O + IMP -> Inosine + Phosphate in the cytosol. 5'-nucleotidase (IMP) (EC 3.1.3.5), encoded by WP_029029687.1.
- H2O + Inosine -> Hypoxanthine + D-Ribose in the cytosol. Inosine hydrolase (EC 3.2.2.8), encoded by WP_029032252.1.
- Inosine + Phosphate <-> Hypoxanthine + Alpha-D-Ribose 1-phosphate in the cytosol. Purine-nucleoside phosphorylase (Inosine) (EC 2.4.2.15), encoded by WP_029032614.1.
- Guanosine + Phosphate <-> Guanine + Alpha-D-Ribose 1-phosphate in the cytosol. Purine-nucleoside phosphorylase (Guanosine) (EC 2.4.2.15), encoded by WP_029032614.1.
- Guanine + H+ + H2O -> Ammonium + Xanthine in the cytosol. Guanine deaminase (EC 3.5.4.3), encoded by WP_029031978.1.
- H2O + NAD+ + Xanthine -> H+ + NADH + Urate in the cytosol. Xanthine dehydrogenase (EC 1.17.1.4), encoded by WP_029031163.1 or WP_029031706.1 or WP_043540348.1 or (WP_029031976.1 and WP_029031977.1).
- 5-Phospho-alpha-D-ribose 1-diphosphate + Xanthine -> Diphosphate + Xanthosine 5'-phosphate in the cytosol. Xanthine phosphoribosyltransferase (EC 2.4.2.8), encoded by WP_029031910.1.
- H2O + Xanthosine 5'-phosphate -> Phosphate + Xanthosine in the cytosol. 5'-nucleotidase (XMP) (EC 3.1.3.5), encoded by WP_029029687.1 or WP_029032703.1.
- H2O + Xanthosine -> D-Ribose + Xanthine in the cytosol. Xanthosine hydrolase (EC 3.2.2.1), encoded by WP_029032252.1.
- Guanine + 5-Phospho-alpha-D-ribose 1-diphosphate -> GMP + Diphosphate in the cytosol. Guanine phosphoribosyltransferase (EC 2.4.2.8), encoded by WP_029031910.1 or WP_043540356.1.
- ATP + GMP <-> ADP + GDP in the cytosol. Guanylate kinase (GMP:ATP) (EC 2.7.4.8), encoded by WP_052341004.1.
- GMP + H2O -> Guanosine + Phosphate in the cytosol. 5'-nucleotidase (GMP) (EC 3.1.3.5), encoded by WP_029029687.1 or WP_029032703.1.
- Phosphate + Uridine <-> Alpha-D-Ribose 1-phosphate + Uracil in the cytosol. Pyrimidine-nucleoside phosphorylase (uracil) (EC 2.4.2.3), encoded by WP_052341516.1.
- 5-Phospho-alpha-D-ribose 1-diphosphate + Uracil -> Diphosphate + UMP in the cytosol. Uracil phosphoribosyltransferase (EC 2.4.2.9), encoded by WP_029031842.1.
- H2O + UMP -> Phosphate + Uridine in the cytosol. 5'-nucleotidase (UMP) (EC 3.1.3.5), encoded by WP_029029687.1 or WP_029032703.1.
- ATP + UMP <-> ADP + UDP in the cytosol. UMP kinase (EC 2.7.4.4), encoded by WP_029031866.1 or WP_043539605.1.
- ATP + H+ + H2O -> ITP + Ammonium in the cytosol. ATP amine hydrolysis (spontaneous) (EC 3.5.4.18), spontaneous (no gene).
- AMP + ITP <-> ADP + IDP in the cytosol. Adentylate kinase (ITP), encoded by WP_029031946.1.
- H2O + ITP -> H+ + IMP + Diphosphate in the cytosol. Nucleoside triphosphate pyrophosphorylase (itp) (EC 3.6.1.8), encoded by WP_043539375.1.
- Cytosine + H+ + H2O -> Ammonium + Uracil in the cytosol. Cytosine deaminase (EC 3.5.4.1), encoded by WP_029030102.1 or WP_084327643.1.
- ATP + CMP <-> ADP + CDP in the cytosol. Cytidylate kinase (CMP) (EC 2.7.4.25), encoded by WP_029031866.1.
- ATP + CDP <-> ADP + CTP in the cytosol. Nucleoside-diphosphate kinase (ATP:CDP) (EC 2.7.4.6), encoded by WP_029029877.1 or WP_029031946.1.
- CTP + H2O -> CMP + H+ + Diphosphate in the cytosol. Nucleoside triphosphate pyrophosphorylase (ctp) (EC 3.6.1.8), encoded by WP_029029537.1 or WP_043539661.1 or WP_043540462.1.
- CDP + Reduced thioredoxin -> DCDP + H2O + Oxidized thioredoxin in the cytosol. Ribonucleoside-diphosphate reductase (CDP) (EC 1.17.4.1), encoded by WP_029029156.1 or WP_029032743.1.
- ATP + DCMP <-> ADP + DCDP in the cytosol. Cytidylate kinase (dCMP) (EC 2.7.4.25), encoded by WP_029031866.1.
- ATP + DCDP <-> ADP + DCTP in the cytosol. Nucleoside-diphosphate kinase (ATP:dCDP) (EC 2.7.4.6), encoded by WP_029029877.1 or WP_029031946.1.
- DCTP + H2O -> DCMP + H+ + Diphosphate in the cytosol. Nucleoside triphosphate pyrophosphorylase (dctp) (EC 3.6.1.65), encoded by WP_029029537.1 or WP_043539661.1 or WP_043540462.1.
- DCMP + H2O -> Deoxycytidine + Phosphate in the cytosol. 5'-nucleotidase (dCMP) (EC 3.1.3.89), encoded by WP_029032703.1.
- Deoxycytidine + H+ + H2O -> Deoxyuridine + Ammonium in the cytosol. Deoxycytidine deaminase (EC 3.5.4.5), encoded by WP_029032615.1.
- 2 GTP -> 2 Diphosphate + Cyclic diguanosine monophosphate in the cytosol. Diguanylate cyclase, encoded by WP_029029412.1 or WP_029030026.1 or WP_029030226.1 or WP_029031054.1 or WP_029031437.1 or WP_029031993.1 or WP_029032098.1 or WP_052341076.1 or WP_052341093.1 or WP_052341783.1.
- GTP + H+ + H2O -> Ammonium + XTP in the cytosol. GTP amine hydrolysis (spontaneous), spontaneous (no gene).
- H2O + XTP -> H+ + Diphosphate + Xanthosine 5'-phosphate in the cytosol. Nucleoside triphosphate pyrophosphorylase (xtp) (EC 3.6.1.66), encoded by WP_043539375.1.
- H2O + 5-Phosphoguanylyl(3->5)guanosine -> 2 GMP + H+ in the cytosol. Linear diguanylate phosphodiesterase, no gene assigned.
- ATP + GDP <-> ADP + GTP in the cytosol. Nucleoside-diphosphate kinase (ATP:GDP) (EC 2.7.4.6), encoded by WP_029029877.1 or WP_029031946.1.
- ATP + UDP <-> ADP + UTP in the cytosol. Nucleoside-diphosphate kinase (ATP:UDP) (EC 2.7.4.6), encoded by WP_029029877.1 or WP_029031946.1.
- H2O + UTP -> H+ + Diphosphate + UMP in the cytosol. Nucleoside triphosphate pyrophosphorylase (utp) (EC 3.6.1.8), encoded by WP_029029537.1.
- ATP + H+ + Nicotinate D-ribonucleotide <-> Deamino-NAD+ + Diphosphate in the cytosol. Nicotinate-nucleotide adenylyltransferase (EC 2.7.7.18), encoded by WP_052341009.1.
- CMP + H2O -> Cytidine + Phosphate in the cytosol. 5'-nucleotidase (CMP) (EC 3.1.3.91), encoded by WP_029029687.1 or WP_029032703.1.
- Cytidine + H+ + H2O -> Ammonium + Uridine in the cytosol. Cytidine deaminase (EC 3.5.4.5), encoded by WP_029032615.1.
- AMP + H2O -> Adenosine + Phosphate in the cytosol. 5'-nucleotidase (AMP) (EC 3.1.3.5), encoded by WP_029029687.1 or WP_029032703.1.
- Adenosine + ATP -> ADP + AMP + H+ in the cytosol. Adenosine kinase (EC 2.7.1.74), encoded by WP_029031946.1 or WP_029032917.1.
- GTP + H2O -> GMP + H+ + Diphosphate in the cytosol. Nucleoside triphosphate pyrophosphorylase (gtp) (EC 3.6.1.8), encoded by WP_029029537.1 or WP_043540462.1.
- ATP + H2O -> AMP + H+ + Diphosphate in the cytosol. Nucleoside triphosphate pyrophosphorylase (atp) (EC 3.6.1.8), encoded by WP_029029537.1.
- ADP + Reduced thioredoxin -> DADP + H2O + Oxidized thioredoxin in the cytosol. Ribonucleoside-diphosphate reductase (ADP) (EC 1.17.4.1), encoded by WP_029029156.1 or WP_029032743.1.
- ATP + DAMP <-> ADP + DADP in the cytosol. Deoxyadenylate kinase (EC 2.7.4.3), encoded by WP_029029373.1 or WP_029031946.1.
- ATP + DADP <-> ADP + DATP in the cytosol. Nucleoside-diphosphate kinase (ATP:dADP) (EC 2.7.4.6), encoded by WP_029029877.1 or WP_029031946.1.
- DATP + H+ + H2O -> DITP + Ammonium in the cytosol. DATP amine hydrolysis (spontaneous), spontaneous (no gene).
- DITP + H2O -> DIMP + H+ + Diphosphate in the cytosol. Nucleoside triphosphate pyrophosphorylase (ditp) (EC 3.6.1.66), encoded by WP_043539375.1.
- DIMP + H2O -> Deoxyinosine + Phosphate in the cytosol. 5'-nucleotidase (dIMP), no gene assigned.
- DATP + H2O -> DAMP + H+ + Diphosphate in the cytosol. Nucleoside triphosphate pyrophosphorylase (datp) (EC 3.6.1.19), encoded by WP_029029537.1.
- DAMP + H2O -> Deoxyadenosine + Phosphate in the cytosol. 5'-nucleotidase (dAMP) (EC 3.1.3.89), encoded by WP_029032703.1.
- GDP + Reduced thioredoxin -> DGDP + H2O + Oxidized thioredoxin in the cytosol. Ribonucleoside-diphosphate reductase (GDP) (EC 1.17.4.1), encoded by WP_029029156.1 or WP_029032743.1.
- ATP + DGMP <-> ADP + DGDP in the cytosol. Deoxyguanylate kinase (dGMP:ATP) (EC 2.7.4.8), encoded by WP_052341004.1.
- ATP + DGDP <-> ADP + DGTP in the cytosol. Nucleoside-diphosphate kinase (ATP:dGDP) (EC 2.7.4.6), encoded by WP_029029877.1 or WP_029031946.1.
- DGTP + H2O -> DGMP + H+ + Diphosphate in the cytosol. Nucleoside triphosphate pyrophosphorylase (dgtp) (EC 3.6.1.19), encoded by WP_029029537.1 or WP_043540462.1.
- DGMP + H2O -> Deoxyguanosine + Phosphate in the cytosol. 5'-nucleotidase (dGMP) (EC 3.1.3.89), encoded by WP_029032703.1.
- DGTP + H2O -> Deoxyguanosine + Inorganic triphosphate in the cytosol. Nucleoside triphosphate tripolyhydrolase (EC 3.1.5.1), encoded by WP_029030420.1.
- Reduced thioredoxin + UDP -> DUDP + H2O + Oxidized thioredoxin in the cytosol. Ribonucleoside-diphosphate reductase (UDP) (EC 1.17.4.1), encoded by WP_029029156.1 or WP_029032743.1.
- ATP + DUDP <-> ADP + DUTP in the cytosol. Nucleoside-diphosphate kinase (ATP:dUDP) (EC 2.7.4.6), encoded by WP_029029877.1 or WP_029031946.1.
- DUTP + H2O -> DUMP + H+ + Diphosphate in the cytosol. DUTP diphosphatase (EC 3.6.1.23), encoded by WP_029032819.1.
- DUMP + H2O -> Deoxyuridine + Phosphate in the cytosol. 5'-nucleotidase (dUMP) (EC 3.1.3.89), encoded by WP_029032703.1.
- DUMP + 5,10-Methylenetetrahydrofolate -> 7,8-Dihydrofolate + DTMP in the cytosol. Thymidylate synthase (EC 2.1.1.45), encoded by WP_029031366.1 or WP_052341789.1.
- ATP + DTMP <-> ADP + DTDP in the cytosol. DTMP kinase (EC 2.7.4.9), no gene assigned.
- ATP + DTDP <-> ADP + DTTP in the cytosol. Nucleoside-diphosphate kinase (ATP:dTDP) (EC 2.7.4.6), encoded by WP_029029877.1 or WP_029031946.1.
- DTTP + H2O -> DTMP + H+ + Diphosphate in the cytosol. Nucleoside triphosphate pyrophosphorylase (dttp) (EC 3.6.1.19), encoded by WP_029029537.1.
- DTMP + H2O -> Phosphate + Thymidine in the cytosol. 5'-nucleotidase (dTMP) (EC 3.1.3.89), encoded by WP_029032703.1.
- ATP + DUMP <-> ADP + DUDP in the cytosol. Uridylate kinase (dUMP) (EC 2.7.4.9), encoded by WP_043539605.1.

Genes: WP_029032703.1, WP_052341100.1, WP_029029340.1, WP_029031946.1, WP_029032917.1, WP_029030600.1, WP_052341203.1, WP_029030102.1, WP_084327643.1, WP_029032615.1, WP_029031866.1, WP_029029373.1, WP_052341004.1, WP_029029412.1, WP_029030026.1, WP_029030226.1, WP_029031054.1, WP_029031437.1, WP_029031993.1, WP_029032098.1, WP_052341076.1, WP_052341093.1, WP_052341783.1, WP_029032614.1, WP_043540357.1, WP_029032819.1, WP_029031978.1, WP_029031910.1, WP_043540356.1, WP_029031163.1, WP_043540348.1, WP_029031976.1, WP_029031977.1, WP_029032252.1, WP_029029877.1, WP_052341009.1, WP_029029687.1, WP_029029537.1, WP_043540462.1, WP_043539375.1, WP_043539661.1, WP_029030420.1, WP_043538609.1, WP_052341245.1, WP_052341246.1, WP_084327415.1, WP_052341516.1, WP_029029156.1, WP_029032743.1, WP_029031366.1, WP_052341789.1, WP_043539605.1, WP_029031842.1, WP_029031706.1